Polycyclic aromatic hydrocarbon degradation - Halomonas binhaiensis
KEGG pathway hbh00624
Organism: Halomonas binhaiensis (Prokaryotes > Bacteria > other Gammaproteobacteria > Halomonas)
Derived from the reference map by orthology, which does not show that the pathway is active here.
Class: Metabolism > Xenobiotics biodegradation and metabolism

[Reactions]
- 3,4-Dihydroxybenzoate => 3-Carboxy-cis,cis-muconate. 3,4-Dihydroxybenzoate + Oxygen <=> 3-Carboxy-cis,cis-muconate (R01631, EC 1.13.11.3). Catalysed by protocatechuate 3,4-dioxygenase, alpha subunit: pcaG (E4T21_16290); protocatechuate 3,4-dioxygenase, beta subunit: pcaH (E4T21_16295).
- Salicylate => Catechol. Salicylate + Oxygen + NADH + H+ <=> Catechol + CO2 + NAD+ + H2O (R00818, EC 1.14.13.1). Catalysed by salicylate hydroxylase: salA (E4T21_16500).
- 1-Hydroxy-2-naphthoate <=> Naphthalene-1,2-diol. 1-Hydroxy-2-naphthoate + NADH + H+ + Oxygen <=> Naphthalene-1,2-diol + CO2 + NAD+ + H2O (R05632, EC 1.14.13.1). Catalysed by salicylate hydroxylase: salA.
